Oxidative phosphorylation in Nitrosomonas stercoris

Class: Energy metabolism. Proteins placed by automatic annotation (unreviewed entries).

Member: cytochrome-c oxidase (EC 7.1.1.9). Genes: Nstercoris_01182 (A0A4Y1YM91)
  4 Fe(II)-[cytochrome c] + O2 + 8 H(+)(in) = 4 Fe(III)-[cytochrome c] + 2 H2O + 4 H(+)(out) [RHEA:11436]
Other members. Genes: Nstercoris_00530 (A0A4Y1YKQ8)
